Pathway: Teichoic acid biosynthesis - Acetobacter senegalensis
KEGG pathway asz00552
Organism: Acetobacter senegalensis (Prokaryotes > Bacteria > Alphaproteobacteria > Acetobacter)
Projected from a reference pathway through KEGG orthologs, so not all of it need apply to this organism.
Class: Metabolism > Glycan biosynthesis and metabolism

[Reactions]
  di-trans,poly-cis-Undecaprenyl diphosphate => di-trans,poly-cis-Undecaprenyl phosphate. di-trans,poly-cis-Undecaprenyl diphosphate + H2O <=> di-trans,poly-cis-Undecaprenyl phosphate + Orthophosphate (R05627, EC 3.6.1.27). Catalysed by undecaprenyl-diphosphatase: uppP (ASN_3721).
